Clusters of the STRING functional association network
Organism: Auxenochlorella protothecoides

Mixed, incl. Regulation of alternative mRNA splicing, via spliceosome, and BRO1 domain: F751_3479, F751_1393, F751_3167, F751_1859, F751_6143, F751_4158, F751_4160, F751_4663, F751_2645, F751_2017, F751_5955, F751_6313
Mixed, incl. Nervous system development, and BRO1 domain: F751_1393, F751_3167, F751_6143, F751_4663, F751_2645, F751_5955, F751_6313
Mixed, incl. Zinc finger, MYND-type, and Icosanoid metabolic process: F751_0935, F751_6910, F751_5073, F751_2498, F751_6209
Mostly uncharacterized, incl. CRA domain, and TB2/DP1, HVA22 family: F751_2942, F751_3346, F751_0995, F751_2877, F751_1383, F751_3066, F751_2320, F751_2419, F751_1958, F751_1959, F751_0518, F751_2472, F751_1436, F751_6259, F751_2640, F751_2176, F751_2201, F751_0621, F751_0626, F751_0727, F751_4452, F751_1172, F751_1214, F751_0851, F751_6586, F751_5630, F751_2723, F751_2747, F751_5271, F751_7000, F751_7003, F751_3525, F751_3542, F751_1579, F751_1655, F751_5749
Mixed, incl. CRA domain, and TB2/DP1, HVA22 family: F751_2942, F751_3346, F751_2877, F751_1383, F751_3066, F751_2419, F751_2472, F751_1436, F751_6259, F751_2640, F751_2201, F751_0621, F751_0626, F751_0727, F751_4452, F751_1214, F751_0851, F751_6586, F751_2723, F751_2747, F751_5271, F751_7000, F751_7003, F751_3525, F751_3542, F751_1579, F751_1655, F751_5749
Mixed, incl. CRA domain, and Yip1 domain: F751_1383, F751_3066, F751_2472, F751_1436, F751_6259, F751_0621, F751_4452, F751_0851, F751_6586, F751_2723, F751_5271, F751_7000, F751_3525, F751_1579
Yip1 domain, and Integral component of Golgi membrane: F751_3066, F751_2472, F751_1436, F751_6259, F751_4452, F751_0851, F751_5271
CRA domain, and GID complex: F751_0621, F751_6586, F751_2723, F751_7000, F751_3525, F751_1579
Mixed, incl. TB2/DP1, HVA22 family, and Reticulon: F751_2942, F751_3346, F751_2877, F751_2640, F751_2201, F751_0626, F751_0727, F751_1214, F751_2747, F751_7003, F751_3542, F751_1655, F751_5749
Mixed, incl. TB2/DP1, HVA22 family, and Reticulon: F751_2640, F751_0727, F751_2747, F751_7003, F751_3542, F751_1655, F751_5749
Mixed, incl. Derlin, and Hedgehog ligand biogenesis: F751_0041, F751_5548, F751_4397, F751_2271, F751_3789, F751_0500, F751_3612, F751_6215, F751_4700, F751_3543
Androgen biosynthesis, and FY-rich, C-terminal: F751_0995, F751_2320, F751_0518, F751_2176, F751_1172
Mixed, incl. Lysine methyltransferase, and Lipase (class 3): F751_0149, F751_4239, F751_2953, F751_6414, F751_6465, F751_3321, F751_4389, F751_2833, F751_2838, F751_0926, F751_6876, F751_6924, F751_4019, F751_1394, F751_5057, F751_5074, F751_5113, F751_2332, F751_2381, F751_3801, F751_1817, F751_3937, F751_0502, F751_0504, F751_1466, F751_6221, F751_2679, F751_2084, F751_2218, F751_6642, F751_6673, F751_0695, F751_2041, F751_4536, F751_5374, F751_5381, F751_4145, F751_6584, F751_5401, F751_0634, F751_5236, F751_1535, F751_5357, F751_0296, F751_6341, F751_6347, F751_6375, F751_3561, F751_6302, F751_4347, F751_5505, F751_5752
Mixed, incl. Lipase (class 3), and MT-A70-like: F751_2953, F751_3321, F751_2838, F751_6924, F751_4019, F751_1394, F751_5074, F751_5113, F751_3801, F751_0502, F751_1466, F751_2218, F751_6642, F751_6673, F751_2041, F751_5374, F751_5381, F751_0634, F751_5236, F751_0296, F751_6341, F751_6375, F751_3561, F751_6302, F751_4347
Derlin, and MRH domain: F751_4397, F751_3789, F751_0500, F751_6215, F751_3543
Mixed, incl. MT-A70-like, and RNA recognition motif 2: F751_2953, F751_3321, F751_6924, F751_4019, F751_1394, F751_5074, F751_3801, F751_1466, F751_2218, F751_6642, F751_6673, F751_2041, F751_5374, F751_5381, F751_0634, F751_5236, F751_0296, F751_6341, F751_6302, F751_4347
Mixed, incl. MT-A70-like, and rRNA (adenine-N6-)-methyltransferase activity: F751_6924, F751_4019, F751_1394, F751_5074, F751_3801, F751_1466, F751_2218, F751_6642, F751_2041, F751_0634, F751_5236, F751_0296, F751_6302, F751_4347
Mixed, incl. MT-A70-like, and rRNA (adenine-N6-)-methyltransferase activity: F751_6924, F751_5074, F751_3801, F751_2218, F751_0634, F751_4347
Mixed, incl. HD domain, and rRNA (adenine-N6-)-methyltransferase activity: F751_4019, F751_1466, F751_6642, F751_2041, F751_5236
RNA recognition motif 2, and Deactivation of the beta-catenin transactivating complex: F751_2953, F751_3321, F751_6673, F751_5381, F751_6341
Mixed, incl. Lysine methyltransferase, and Nonaspanin (TM9SF): F751_0149, F751_6414, F751_6465, F751_4389, F751_2833, F751_0926, F751_6876, F751_5057, F751_2332, F751_2381, F751_1817, F751_3937, F751_6221, F751_2679, F751_0695, F751_4536, F751_4145, F751_6584, F751_5401, F751_1535, F751_5357, F751_6347, F751_5505, F751_5752
Mixed, incl. Nonaspanin (TM9SF), and Integral component of Golgi membrane: F751_0149, F751_6414, F751_2833, F751_5057, F751_2381, F751_1817, F751_3937, F751_2679, F751_0695, F751_4145, F751_6584, F751_1535, F751_6347, F751_5505
Mixed, incl. Nonaspanin (TM9SF), and Lipid phosphatase activity: F751_2833, F751_2381, F751_1817, F751_2679, F751_6584, F751_1535, F751_6347
Mixed, incl. Hormone binding, and Protein localization to cytoskeleton: F751_0149, F751_5057, F751_3937, F751_4145, F751_5505
Lysine methyltransferase, and tRNA N(3)-methylcytidine methyltransferase METTL2/6/8-like: F751_6465, F751_4389, F751_0926, F751_6876, F751_2332, F751_6221, F751_4536, F751_5401, F751_5357, F751_5752
Lysine methyltransferase, and tRNA N(3)-methylcytidine methyltransferase METTL2/6/8-like: F751_4389, F751_6876, F751_2332, F751_5401, F751_5752
Mixed, incl. X-domain of DnaJ-containing, and RNA lariat debranching enzyme activity: F751_2929, F751_2879, F751_3902, F751_3917, F751_2602, F751_4464, F751_4518, F751_1207, F751_0658, F751_1555
X-domain of DnaJ-containing, and Phosphatidylserine 1-acylhydrolase activity: F751_2602, F751_4464, F751_4518, F751_0658, F751_1555
RNA lariat debranching enzyme activity, and LMBR1-like membrane protein: F751_2929, F751_2879, F751_3902, F751_3917, F751_1207
Mixed, incl. Repressor, and Clathrin heavy chain binding: F751_0228, F751_2413, F751_6192, F751_4979, F751_1226
Mixed, incl. Rtf2 RING-finger, and Stress-activated protein kinase signaling cascade: F751_3382, F751_2884, F751_5817, F751_1914, F751_1923, F751_2483, F751_3587, F751_3588, F751_2690, F751_2096, F751_2034, F751_2037, F751_5696, F751_6685, F751_3535, F751_6579
Mixed, incl. Rtf2 RING-finger, and Saf4/Yju2 protein: F751_1914, F751_2483, F751_2690, F751_2096, F751_6685, F751_6579
Mixed, incl. Phospholipase B, and Aryl hydrocarbon receptor signalling: F751_2884, F751_5817, F751_3587, F751_3588, F751_5696, F751_3535
Mixed, incl. RNA polymerase II transcription regulatory region sequence-specific DNA binding, and Zinc-ribbon: F751_4004, F751_0221, F751_0229, F751_2305, F751_1756, F751_4188, F751_2253, F751_2254, F751_1165, F751_4141, F751_2796, F751_5421, F751_6684, F751_5237, F751_5914, F751_0403, F751_6335, F751_4346, F751_6546
Mixed, incl. RNA polymerase II transcription regulatory region sequence-specific DNA binding, and Zinc-ribbon: F751_4004, F751_1756, F751_2253, F751_2254, F751_4141, F751_2796, F751_5421, F751_6684, F751_5237, F751_0403, F751_6335, F751_4346, F751_6546
RNA polymerase II transcription regulatory region sequence-specific DNA binding, and Maintenance of protein localization in organelle: F751_1756, F751_2796, F751_6684, F751_4346, F751_6546
Regulation of cell cycle, and NMS complex: F751_0047, F751_0088, F751_2940, F751_6405, F751_0823, F751_3344, F751_1029, F751_1040, F751_4361, F751_2903, F751_0944, F751_5832, F751_6805, F751_1252, F751_1255, F751_4028, F751_3218, F751_2266, F751_3791, F751_1799, F751_1877, F751_2006, F751_6139, F751_0509, F751_0546, F751_0553, F751_0589, F751_2520, F751_2532, F751_2579, F751_6208, F751_4643, F751_4839, F751_4896, F751_2681, F751_2214, F751_0745, F751_2058, F751_5700, F751_4573, F751_2778, F751_3839, F751_5324, F751_5359, F751_5724, F751_3581, F751_6310, F751_1651, F751_5760
Mixed, incl. Phospholipase B, and Glutathione S-transferase Omega/GSH: F751_0221, F751_0229, F751_2305, F751_4188, F751_1165
Mixed, incl. Mitotic Spindle Checkpoint, and Cyclin-dependent protein kinase holoenzyme complex: F751_0047, F751_0088, F751_2940, F751_6405, F751_0823, F751_3344, F751_1029, F751_4361, F751_2903, F751_0944, F751_5832, F751_6805, F751_1252, F751_1255, F751_4028, F751_3218, F751_2266, F751_3791, F751_1799, F751_2006, F751_6139, F751_0553, F751_0589, F751_2520, F751_2532, F751_2579, F751_4839, F751_4896, F751_2681, F751_2214, F751_0745, F751_2058, F751_5700, F751_4573, F751_2778, F751_3839, F751_5324, F751_5359, F751_5724, F751_3581, F751_6310, F751_1651, F751_5760
Cell cycle phase transition, and Phosphorylation of the APC/C: F751_0047, F751_6405, F751_0823, F751_3344, F751_4361, F751_5832, F751_3218, F751_2266, F751_1799, F751_6139, F751_0589, F751_2520, F751_2532, F751_2579, F751_4839, F751_2681, F751_2214, F751_2058, F751_4573, F751_3839, F751_5324, F751_5724, F751_3581, F751_6310, F751_1651
